N-acetylmuramate degradation in Croceimicrobium hydrocarbonivorans

Class: Amino-sugar metabolism. Proteins placed by automatic annotation (unreviewed entries).

Member: N-acetylmuramic acid 6-phosphate etherase (EC 4.2.1.126). Genes: murQ (H4K34_00350, A0A7H0VF23)
  N-acetyl-D-muramate 6-phosphate + H2O = N-acetyl-D-glucosamine 6-phosphate + (R)-lactate [RHEA:26410]
